Sulfur metabolism in Flavobacterium subsaxonicum WB 4 1 42 DSM 21790
Subsystem of EMBL GEMs Flavobacterium subsaxonicum WB 4 1 42 DSM 21790, a genome-scale metabolic model of Flavobacterium subsaxonicum WB 4 1 42 DSM 21790. It holds 5 reactions and 2 genes.
The model file names no subsystems; reactions are grouped by the subsystem or pathway that their identifiers have in BiGG, VMH, KEGG or MetaCyc, so a group may be only a fragment of its pathway.

1. Adenosine 5'-phosphosulfate reductase; (APSR), EC 1.8.4.10
   Adenosine 5'-phosphosulfate + Reduced thioredoxin => AMP + 2 H+ + Sulfite + Oxidized thioredoxin  (cytosol)
   Genes: WP_026990876.1

2. Sulfite reductase (NADPH2) (SULRi), EC 1.8.1.2
   5 H+ + 3 NADPH + Sulfite => 3 H2O + Hydrogen sulfide + 3 NADP+  (cytosol)

3. Thiosulfate Reductase (TSULR3e), EC 2.8.1.3
   2 Reduced glutathione + Thiosulfate <=> Oxidized glutathione + Hydrogen sulfide + Sulfite  (cytosol)

4. FMNH2 dependent monooxygenase (FDMOtau)
   Reduced FMN + O2 + Taurine => Aminoacetaldehyde + FMN + H+ + H2O + Sulfite  (cytosol)

5. Aminoacetaldehyde oxidation (ALDD31)
   Aminoacetaldehyde + H2O + NAD+ => Glycine + 2 H+ + NADH  (cytosol)
   Genes: WP_026991849.1